# Mannheimia granulomatis P1135/26

Carbohydrate-active enzymes of this genome, by CAZy family (locus or protein name [GenBank protein]).
Taxonomy ID: 85402
Lineage: cellular organisms; Bacteria; Pseudomonadati; Pseudomonadota; Gammaproteobacteria; Pasteurellales; Pasteurellaceae; Mannheimia
Glycoside Hydrolases (GH) in 16 proteins; GlycosylTransferases (GT) in 38 proteins; Carbohydrate Esterases (CE) in 2 proteins; Carbohydrate-Binding Modules (CBM) in 7 proteins

GH1
  A6B41_10630 [QLB19864.1]
GH2
  A6B41_09650 [QLB20022.1]
GH3
  A6B41_09485 [QLB19661.1]
  A6B41_07555 [QLB19307.1]
GH23
  A6B41_00785 [QLB18103.1]
  A6B41_08610 [QLB19501.1]
  A6B41_06335 [QLB19086.1]
GH32
  A6B41_09950 [QLB19741.1]
GH33
  A6B41_05185 [QLB18876.1]
GH77
  A6B41_07810 [QLB19355.1]
GH102
  A6B41_04525 [QLB18764.1]
GH103
  A6B41_06300 [QLB19080.1]
GHnc
  A6B41_09735 [QLB19705.1]
GT2
  A6B41_03410 [QLB18563.1]
  A6B41_00380 (fragment) [QLB19932.1]
  A6B41_01740 [QLB18265.1]
  A6B41_04490 [QLB18757.1]
  A6B41_01745 [QLB18266.1]
  A6B41_09765 [QLB19710.1]
  A6B41_03405 [QLB18562.1]
GT4
  A6B41_07130 [QLB19231.1]
  A6B41_07125 [QLB19230.1]
GT5
  A6B41_04370 [QLB18734.1]
GT8
  A6B41_06720 [QLB19155.1]
GT9
  A6B41_07105 [QLB19226.1]
  A6B41_04495 [QLB18758.1]
  A6B41_03205 [QLB18523.1]
  A6B41_09110 [QLB20019.1]
  A6B41_09115 [QLB19589.1]
GT19
  A6B41_09925 [QLB19736.1]
GT25
  A6B41_07120 [QLB19229.1]
  A6B41_03395 [QLB18560.1]
  A6B41_07115 [QLB19228.1]
GT26
  A6B41_01655 [QLB18257.1]
GT28
  A6B41_08680 [QLB19510.1]
GT30
  A6B41_07665 [QLB19328.1]
GT32
  A6B41_10660 [QLB19870.1]
GT35
  A6B41_04375 [QLB18735.1]
  A6B41_07805 [QLB19354.1]
GT41
  A6B41_00870 [QLB18115.1]
GT51
  A6B41_05210 [QLB18881.1]
  A6B41_08065 [QLB19403.1]
  A6B41_10235 [QLB19796.1]
GT52
  A6B41_03390 [QLB18559.1]
  A6B41_01730 [QLB18263.1]
GT56
  A6B41_01645 [QLB18255.1]
GT119
  A6B41_08685 [QLB19511.1]
  A6B41_00220 [QLB18006.1]
GT120
  A6B41_01650 [QLB18256.1]
GT121
  A6B41_01760 [QLB18269.1]
GT129
  A6B41_03400 [QLB18561.1]
CE9
  A6B41_02025 [QLB18317.1]
CE11
  A6B41_08650 [QLB19504.1]
CBM40+GH33
  A6B41_01605 [QLB18248.1]
CBM48+GH13
  A6B41_04360 [QLB19964.1]
  A6B41_04355 [QLB18732.1]
CBM50
  A6B41_08780 [QLB19529.1]
  A6B41_07645 [QLB19324.1]
  A6B41_09190 [QLB19604.1]
  A6B41_09180 [QLB19602.1]